Organism: Utricularia gibba
Source: MapMan bin assignment (PLAZA 5.0)

Genes assigned to this bin (2):
- unitig_26.g10064
- unitig_749.g13694

MapMan bin: Cellular respiration > glycolysis > cytosolic glycolysis > phosphoglycerate kinase
Identifier: 2.1.1.5
Parent bin: Cellular respiration > glycolysis > cytosolic glycolysis
